Organism: Bacteroides reticulotermitis JCM 10512. Proteins placed by automatic annotation (unreviewed entries).

Sub-pathway: iminoaspartate from L-aspartate (dehydrogenase route)
Step 1 of 1: aspartate dehydrogenase (EC 1.4.1.21). Genes: nadX (JCM10512_3108, W4UU20)
  L-aspartate + NADP(+) + H2O = oxaloacetate + NH4(+) + NADPH + H(+) [RHEA:11784]
  L-aspartate + NAD(+) + H2O = oxaloacetate + NH4(+) + NADH + H(+) [RHEA:11788]

Sub-pathway: iminoaspartate from L-aspartate (oxidase route)
Step 1 of 1: L-aspartate oxidase (EC 1.4.3.16). Genes: JCM10512_4184 (W4UYR4)
  L-aspartate + O2 = iminosuccinate + H2O2 [RHEA:25876]

Sub-pathway: nicotinate D-ribonucleotide from nicotinate
Step 1 of 1: nicotinate phosphoribosyltransferase (EC 6.3.4.21). Genes: pncB (JCM10512_3587, W4UX45)
  5-phospho-alpha-D-ribose 1-diphosphate + nicotinate + ATP + H2O = nicotinate beta-D-ribonucleotide + ADP + phosphate + diphosphate [RHEA:36163]

Sub-pathway: quinolinate from iminoaspartate
Step 1 of 1: quinolinate synthase (EC 2.5.1.72). Genes: nadA (JCM10512_4155, W4UXM3)
  iminosuccinate + dihydroxyacetone phosphate = quinolinate + phosphate + 2 H2O + H(+) [RHEA:25888]

Sub-pathway: nicotinate D-ribonucleotide from quinolinate
Step 1 of 1: nicotinate-nucleotide diphosphorylase (carboxylating) (EC 2.4.2.19). Genes: JCM10512_1952 (W4URS2)
  nicotinate beta-D-ribonucleotide + CO2 + diphosphate = quinolinate + 5-phospho-alpha-D-ribose 1-diphosphate + 2 H(+) [RHEA:12733]

Sub-pathway: deamido-NAD(+) from nicotinate D-ribonucleotide
Step 1 of 1: nicotinate-nucleotide adenylyltransferase (EC 2.7.7.18). Genes: nadD (JCM10512_3629, W4UVF2)
  nicotinate beta-D-ribonucleotide + ATP + H(+) = deamido-NAD(+) + diphosphate [RHEA:22860]

Sub-pathway: NAD(+) from deamido-NAD(+) (L-Gln route)
Step 1 of 1: NAD(+) synthase (glutamine-hydrolyzing) (EC 6.3.5.1). Genes: nadE (JCM10512_1238, W4UR58)
  deamido-NAD(+) + L-glutamine + ATP + H2O = L-glutamate + AMP + diphosphate + NAD(+) + H(+) [RHEA:24384]

Pathway: NAD(+) biosynthesis (cofactor biosynthesis) in Bacteroides reticulotermitis JCM 10512.
